# Saccharomyces cerevisiae YJM244

Carbohydrate-active enzymes of this genome, by CAZy family (locus or protein name [GenBank protein]).
Taxonomy ID: 1294306
Lineage: cellular organisms; Eukaryota; Opisthokonta; Fungi; Dikarya; Ascomycota; saccharomyceta; Saccharomycotina; Saccharomycetes; Saccharomycetales; Saccharomycetaceae; Saccharomyces; Saccharomyces cerevisiae
Glycoside Hydrolases (GH) in 49 proteins; GlycosylTransferases (GT) in 65 proteins; Auxiliary Activitys (AA) in 6 proteins; Carbohydrate-Binding Modules (CBM) in 12 proteins

GH5 (4): H750_YJM244B00164 [AJQ00443.1]; H750_YJM244I00187 [AJR37299.1]; H750_YJM244O00345 (Spr1) [AJT72583.1]; H750_YJM244D00487 (Exg2) [AJU60192.1]
GH13 (3): H750_YJM244B00408 (Mal32) [AJQ00679.1]; H750_YJM244I00006 (Ima3) [AJR37137.1]; H750_YJM244G00554 (Ima1) [AJR77870.1]
GH13+GH133 (1): H750_YJM244P00455 (Gdb1) [AJV97256.1]
GH15 (1): H750_YJM244I00081 (Sga1) [AJR37203.1]
GH16 (3): H750_YJM244G00457 (Crh1) [AJR77778.1]; H750_YJM244G00405 (Skn1) [AJR77734.1]; H750_YJM244P00428 (Kre6) [AJV97231.1]
GH17 (4): H750_YJM244G00549 (Bgl2) [AJR77865.1]; H750_YJM244G00546 (Scw4) [AJR77862.1]; H750_YJM244G00232 (Scw11) [AJR77577.1]; H750_YJM244M00464 (Scw10) [AJS63482.1]
GH18 (1): H750_YJM244D00573 (Cts2) [AJU60270.1]
GH28 (1): H750_YJM244J00365 (Pgu1) [AJR60638.1]
GH31 (1): H750_YJM244B00336 (Rot2) [AJQ00610.1]
GH32 (1): H750_YJM244I00014 (Suc2) [AJR37140.1]
GH37 (2): H750_YJM244B00109 (Nth2) [AJQ00393.1]; H750_YJM244D00235 (Nth1) [AJU59955.1]
GH38 (1): H750_YJM244G00107 (Ams1) [AJR77465.1]
GH47 (3): H750_YJM244J00344 (Mns1) [AJR60618.1]; H750_YJM244H00265 (Mnl1) [AJU26789.1]; H750_YJM244L00120 (Mnl2) [AJV73455.1]
GH63 (1): H750_YJM244G00233 (Cwh41) [AJR77578.1]
GH65 (1): H750_YJM244P00299 (Ath1) [AJV97114.1]
GH72 (3): H750_YJM244M00367 (Gas3) [AJS63390.1]; H750_YJM244O00129 (Gas5) [AJT72399.1]; H750_YJM244O00025 (Gas4) [AJT72305.1]
GH72+CBM43 (1): H750_YJM244M00466 (Gas1) [AJS63484.1]
GH76 (2): H750_YJM244K00177 (Dcw1) [AJS31089.1]; H750_YJM244M00391 (Dfg5) [AJS63414.1]
GH81 (2): H750_YJM244N00394 (Dse4) [AJT02940.1]; H750_YJM244L00200 (Acf2) [AJV73529.1]
GH132 (5): H750_YJM244I00055 (Sim1) [AJR37180.1]; H750_YJM244J00097 (Nca3) [AJR60401.1]; H750_YJM244K00267 (Uth1) [AJS31171.1]; H750_YJM244N00255 (Sun4) [AJT02817.1]; H750_YJM244M00399 [AJS63421.1]
GHnc (4): H750_YJM244B00187 (Ecm33) [AJQ00465.1]; H750_YJM244C00024 (Sps22) [AJQ43938.1]; H750_YJM244M00347 [AJS63371.1]; H750_YJM244D00287 (Pst1) [AJU60003.1]
GT1 (3): H750_YJM244B00180 (Alg14) [AJQ00458.1]; H750_YJM244G00213 (Alg13) [AJR77561.1]; H750_YJM244L05025 (Atg26) [AJV73560.1]
GT2 (5): H750_YJM244B00145 (Chs2) [AJQ00426.1]; H750_YJM244B00130 (Chs3) [AJQ00413.1]; H750_YJM244N00132 (Chs1) [AJT02697.1]; H750_YJM244P00454 (Dpm1) [AJV97255.1]; H750_YJM244P00049 (Alg5) [AJV96873.1]
GT3 (2): H750_YJM244F00081 (Gsy1) [AJU35636.1]; H750_YJM244L05089 (Gsy2) [AJV73619.1]
GT4 (3): H750_YJM244G00195 (Alg2) [AJR77546.1]; H750_YJM244N00272 (Alg11) [AJT02832.1]; H750_YJM244P00101 (Spt14) [AJV96923.1]
GT8 (2): H750_YJM244J00076 (Glg2) [AJR60380.1]; H750_YJM244O00471 (Gnt1) [AJT72702.1]
GT15 (9): H750_YJM244B00306 (Ktr4) [AJQ00582.1]; H750_YJM244B00314 (Ktr3) [AJQ00590.1]; H750_YJM244I00096 (Ktr7) [AJR37216.1]; H750_YJM244J00074 (Yur1) [AJR60378.1]; H750_YJM244K00285 (Ktr2) [AJS31188.1]; H750_YJM244N00295 (Ktr5) [AJT02851.1]; H750_YJM244O00256 (Ktr1) [AJT72502.1]; H750_YJM244D00681 (Kre2) [AJU60374.1]; H750_YJM244P00222 (Ktr6) [AJV97040.1]
GT20 (4): H750_YJM244B00234 (Tps1) [AJQ00510.1]; H750_YJM244M00034 (Tsl1) [AJS63089.1]; H750_YJM244M00417 (Tps3) [AJS63437.1]; H750_YJM244D00308 (Tps2) [AJU60022.1]
GT22 (4): H750_YJM244G00119 (Gpi10) [AJR77477.1]; H750_YJM244N00354 (Alg12) [AJT02904.1]; H750_YJM244N00109 (Alg9) [AJT02674.1]; H750_YJM244O00303 (Smp3) [AJT72544.1]
GT24 (1): H750_YJM244O00484 (Kre5) [AJT72715.1]
GT32 (4): H750_YJM244B00268 (Csh1) [AJQ00544.1]; H750_YJM244J00290 (Hoc1) [AJR60569.1]; H750_YJM244G00222 (Och1) [AJR77568.1]; H750_YJM244P00218 (Sur1) [AJV97037.1]
GT33 (1): H750_YJM244B00220 (Alg1) [AJQ00496.1]
GT34 (2): H750_YJM244J00033 (Mnn11) [AJR60340.1]; H750_YJM244D00471 (Mnn10) [AJU60176.1]
GT35 (1): H750_YJM244P00431 (Gph1) [AJV97233.1]
GT39 (6): H750_YJM244A00041 (Pmt2) [AJO92510.1]; H750_YJM244J00357 (Pmt4) [AJR60631.1]; H750_YJM244G00467 (Pmt6) [AJR77787.1]; H750_YJM244O00472 (Pmt3) [AJT72703.1]; H750_YJM244D00145 (Pmt5) [AJU59871.1]; H750_YJM244D00144 (Pmt1) [AJU59870.1]
GT48 (2): H750_YJM244G00292 (Gsc2) [AJR77633.1]; H750_YJM244M00465 (Fks3) [AJS63483.1]
GT50 (1): H750_YJM244J00233 (Gpi14) [AJR60519.1]
GT57 (2): H750_YJM244O00230 (Alg8) [AJT72486.1]; H750_YJM244O00163 (Alg6) [AJT72428.1]
GT58 (1): H750_YJM244B00027 (Alg3) [AJQ00315.1]
GT59 (1): H750_YJM244G00497 (Die2) [AJR77814.1]
GT62 (3): H750_YJM244M00017 (Van1) [AJS63074.1]; H750_YJM244E00040 (Anp1) [AJV33540.1]; H750_YJM244P00225 (Mnn9) [AJV97043.1]
GT66 (1): H750_YJM244G00237 (Stt3) [AJR77582.1]
GT71 (6): H750_YJM244B00122 (Mnn2) [AJQ00405.1]; H750_YJM244I00164 (Mnt3) [AJR37278.1]; H750_YJM244J00030 (Mnn5) [AJR60337.1]; H750_YJM244G00007 (Mnt2) [AJR77373.1]; H750_YJM244N00387 (Mnt4) [AJT02934.1]; H750_YJM244E00080 (Mnn1) [AJV33573.1]
GT76 (1): H750_YJM244B00112 (Gpi18) [AJQ00396.1]
AA1 (3): H750_YJM244M00201 (Fet3) [AJS63235.1]; H750_YJM244F00019 (Fet5) [AJU35584.1]; H750_YJM244D00703 (Gmc1) [AJU60396.1]
AA6 (3): H750_YJM244B00159 (Rfs1) [AJQ00439.1]; H750_YJM244C00069 (Ycp4) [AJQ43980.1]; H750_YJM244D00264 (Pst2) [AJU59982.1]
CBM18+GH16 (2): H750_YJM244E00036 (Utr2) [AJV33536.1]; H750_YJM244L05047 (Crr1) [AJV73582.1]
CBM21 (3): H750_YJM244I00133 (Pig2) [AJR37250.1]; H750_YJM244O00332 (Gac1) [AJT72572.1]; H750_YJM244E00144 (Gip2) [AJV33633.1]
CBM48 (5): H750_YJM244G00054 (Sip2) [AJR77418.1]; H750_YJM244N00149 (Mdg1) [AJT02714.1]; H750_YJM244H00205 (Crp1) [AJU26732.1]; H750_YJM244E00112 (Gal83) [AJV33602.1]; H750_YJM244P00090 (Uip4) [AJV96913.1]
CBM48+GH13 (1): H750_YJM244E00069 (Glc3) [AJV33564.1]